# Multi-process regulation > UPR (Unfolded Protein Response) signalling > S1P/S2P-bZIP17/28 pathway

Organism: Olea europaea
Source: MapMan bin assignment (PLAZA 5.0)

Multi-process regulation > UPR (Unfolded Protein Response) signalling > S1P/S2P-bZIP17/28 pathway > transcription factor protease (S1P) (1):
- Oeu018244.1

Multi-process regulation > UPR (Unfolded Protein Response) signalling > S1P/S2P-bZIP17/28 pathway > transcription factor protease (S2P) (1):
- Oeu008739.3

Multi-process regulation > UPR (Unfolded Protein Response) signalling > S1P/S2P-bZIP17/28 pathway > transcription factor (bZIP17/28) (2):
Oeu022988.1, Oeu044242.3

Multi-process regulation > UPR (Unfolded Protein Response) signalling > S1P/S2P-bZIP17/28 pathway > regulatory co-chaperone (BAG7) (2):
Oeu022491.2 Oeu042561.2

Identifier: 27.11.2
Parent bin: Multi-process regulation > UPR (Unfolded Protein Response) signalling
Child terms with annotated genes: Multi-process regulation > UPR (Unfolded Protein Response) signalling > S1P/S2P-bZIP17/28 pathway > transcription factor protease (S1P) (1); Multi-process regulation > UPR (Unfolded Protein Response) signalling > S1P/S2P-bZIP17/28 pathway > transcription factor protease (S2P) (1); Multi-process regulation > UPR (Unfolded Protein Response) signalling > S1P/S2P-bZIP17/28 pathway > transcription factor (bZIP17/28) (2); Multi-process regulation > UPR (Unfolded Protein Response) signalling > S1P/S2P-bZIP17/28 pathway > regulatory co-chaperone (BAG7) (2)
